# Mucin type O-glycan biosynthesis - Ctenopharyngodon idella (grass carp)
KEGG pathway cide00512
Organism: Ctenopharyngodon idella (grass carp) (Eukaryotes > Animals > Fishes > Cypriniformes)
Derived from the reference map by orthology, which does not show that the pathway is active here.
Class: Metabolism > Glycan biosynthesis and metabolism

O-glycans are a class of glycans that modify serine or threonine residues of proteins. Biosynthesis of O-glycans starts from the transfer of N-acetylgalactosamine (GalNAc) to serine or threonine. The first GalNAc may be extended with sugars including galactose, N-acetylglucosamine, fucose, or sialic acid, but not mannose, glucose, or xylose. Depending on the sugars added, there are four common O-glycan core structures, cores 1 through 4, and an additional four, cores 5 though 8. Mucins are highly O-glycosylated glycoproteins ubiquitous in mucous secretions on cell surfaces and in body fluids. Mucin O-glycans can be branched, and many sugars or groups of sugars are antigenic. Important modifications of mucin O-glycans include O-acetylation of sialic acid and O-sulfation of galactose and N-acetylglucosamine.

## O-glycan biosynthesis, mucin type core (module M00056, partly present)
Step 1: [Protein]-L-serine + UDP-N-acetyl-D-galactosamine => Tn antigen. UDP-N-acetyl-D-galactosamine + [Protein]-L-serine <=> UDP + Tn antigen (R05907, EC 2.4.1.41). Catalysed by polypeptide N-acetylgalactosaminyltransferase: galnt17 (127495250), galnt9 (127512827).
Step 2: Tn antigen => Thomsen-Friedenreich antigen. UDP-D-galactose + Tn antigen <=> UDP + Thomsen-Friedenreich antigen (R05908, EC 2.4.1.122). Catalysed by glycoprotein-N-acetylgalactosamine 3-beta-galactosyltransferase: c1galt1a (127501546); C1GALT1-specific chaperone 1: c1galt1c1 (127494491).
Step 3: Thomsen-Friedenreich antigen => (Gal)1 (GalNAc)1 (GlcNAc)1 (Ser/Thr)1. UDP-N-acetyl-D-glucosamine + Thomsen-Friedenreich antigen <=> UDP + G00025 (R05912, EC 2.4.1.102). Catalysed by beta-1,6-N-acetylglucosaminyltransferase 4: gcnt4a (127513428).
Step 4: From the product of step 1: Tn antigen => (GalNAc)1 (GlcNAc)1 (Ser/Thr)1. Reaction R05909. No gene is listed for this step.
Step 5: (GalNAc)1 (GlcNAc)1 (Ser/Thr)1 => (GalNAc)1 (GlcNAc)2 (Ser/Thr)1. Reaction R05915. No gene is listed for this step.
Step 6: From the product of step 1: Tn antigen => (GalNAc)1 (GlcNAc)1 (Ser/Thr)1. Reaction R05910. No gene is listed for this step.

## Further reactions
  Thomsen-Friedenreich antigen => Sialyl T antigen. CMP-N-acetylneuraminate + Thomsen-Friedenreich antigen <=> CMP + Sialyl T antigen (R05913, EC 2.4.3.4). Catalysed by beta-galactoside alpha-2,3-sialyltransferase (sialyltransferase 4B): st3gal2 (127500010).
  Sialyl T antigen => (Gal)1 (GalNAc)1 (Neu5Ac)2 (Ser/Thr)1. CMP-N-acetylneuraminate + Sialyl T antigen <=> CMP + G00027 (R05914, EC 2.4.3.7). Catalysed by N-acetylgalactosaminide alpha-2,6-sialyltransferase (sialyltransferase 7C): st6galnac3 (127523594); N-acetylgalactosaminide alpha-2,6-sialyltransferase (sialyltransferase 7D): st6galnac4 (127504148).
  Thomsen-Friedenreich antigen => (Gal)1 (GalNAc)1 (GlcNAc)1 (Ser/Thr)1. UDP-N-acetyl-D-glucosamine + Thomsen-Friedenreich antigen <=> UDP + G13153 (R12705). Catalysed by beta-1,3-N-acetylglucosaminyltransferase 3: 127517639.
  (GalNAc)1 (GlcNAc)1 (Ser/Thr)1 => (Gal)1 (GalNAc)1 (GlcNAc)1 (Ser/Thr)1. UDP-D-galactose + G00031 <=> UDP + G00032 (R07628, EC 2.4.1.-). Catalysed by beta-1,4-galactosyltransferase 5: b4galt5 (127505180).
